Tissue factor:Coagulation factor VIIa

Organism: Bos taurus
Cofactors: Calcium

Subunits:
Coagulation factor VII (F7, UniProt Q58DL3), EC 3.4.21.21. Initiates the extrinsic pathway of blood coagulation. Serine protease that circulates in the blood in a zymogen form. Factor VII is converted to factor VIIa by factor Xa, factor XIIa, factor IXa, or thrombin by minor proteolysis. In the presence of tissue factor and calcium ions, factor VIIa then converts factor X to factor Xa by limited proteolysis. Factor VIIa will also convert factor IX to factor IXa in the presence of tissue factor and calcium.
Tissue factor (F3, UniProt Q08DD5). Initiates blood coagulation by forming a complex with circulating factor VII or VIIa. The [TF:VIIa] complex activates factors IX or X by specific limited protolysis. TF plays a role in normal hemostasis by initiating the cell-surface assembly and propagation of the coagulation protease cascade.

Reactions catalysed:
Coagulation factor X => Coagulation factor Xa